Organism: Massilia atriviolacea. Proteins placed by automatic annotation (unreviewed entries).

Sub-pathway: pyridoxine 5'-phosphate from D-erythrose 4-phosphate
Step 3 of 5: phosphoserine transaminase (EC 2.6.1.52). Genes: serC (EJB06_21170, A0A430HI99)
  4-(phosphooxy)-L-threonine + 2-oxoglutarate = (R)-3-hydroxy-2-oxo-4-phosphooxybutanoate + L-glutamate [RHEA:16573]
  O-phospho-L-serine + 2-oxoglutarate = 3-phosphooxypyruvate + L-glutamate [RHEA:14329]
Step 4 of 5: 4-hydroxythreonine-4-phosphate dehydrogenase (EC 1.1.1.262). Genes: pdxA (EJB06_10030, A0A430HPN5)
  4-(phosphooxy)-L-threonine + NAD(+) = 3-amino-2-oxopropyl phosphate + CO2 + NADH [RHEA:32275]
Step 5 of 5: pyridoxine 5'-phosphate synthase (EC 2.6.99.2). Genes: pdxJ (EJB06_17290, A0A430HKJ6)
  3-amino-2-oxopropyl phosphate + 1-deoxy-D-xylulose 5-phosphate = pyridoxine 5'-phosphate + phosphate + 2 H2O + H(+) [RHEA:15265]

Pathway: pyridoxine 5'-phosphate biosynthesis (cofactor biosynthesis) in Massilia atriviolacea.
